MapMan bin: RNA processing > pre-mRNA splicing > U12-type-intron-specific minor spliceosome > U11 small nuclear ribonucleoprotein particle (snRNP)
Species: Oropetium thomaeum
Database: MapMan bin assignment (PLAZA 5.0)
Identifier: 16.2.4.1
Parent bin: RNA processing > pre-mRNA splicing > U12-type-intron-specific minor spliceosome
Child terms with annotated genes: RNA processing > pre-mRNA splicing > U12-type-intron-specific minor spliceosome > U11 small nuclear ribonucleoprotein particle (snRNP) > protein factor (U11-35K) (1); RNA processing > pre-mRNA splicing > U12-type-intron-specific minor spliceosome > U11 small nuclear ribonucleoprotein particle (snRNP) > protein factor (U11-48K) (1); RNA processing > pre-mRNA splicing > U12-type-intron-specific minor spliceosome > U11 small nuclear ribonucleoprotein particle (snRNP) > protein factor (U11-59K) (1)

RNA processing > pre-mRNA splicing > U12-type-intron-specific minor spliceosome > U11 small nuclear ribonucleoprotein particle (snRNP) > protein factor (U11-35K) (1):
Ot_Chr2_g06711

RNA processing > pre-mRNA splicing > U12-type-intron-specific minor spliceosome > U11 small nuclear ribonucleoprotein particle (snRNP) > protein factor (U11-48K) (1):
Ot_Chr6_g08890

RNA processing > pre-mRNA splicing > U12-type-intron-specific minor spliceosome > U11 small nuclear ribonucleoprotein particle (snRNP) > protein factor (U11-59K) (1):
Ot_Chr3_g17822
